Organism: Bradyrhizobium shewense. Proteins placed by automatic annotation (unreviewed entries).

Sub-pathway: dimethylallyl diphosphate from (2E)-4-hydroxy-3-methylbutenyl diphosphate
Step 1 of 1: 4-hydroxy-3-methylbut-2-enyl diphosphate reductase (EC 1.17.7.4). Genes: ispH (GA0061098_1001649, A0A1C3UC27)
  isopentenyl diphosphate + 2 oxidized [2Fe-2S]-[ferredoxin] + H2O = (2E)-4-hydroxy-3-methylbut-2-enyl diphosphate + 2 reduced [2Fe-2S]-[ferredoxin] + 2 H(+) [RHEA:24488]
  dimethylallyl diphosphate + 2 oxidized [2Fe-2S]-[ferredoxin] + H2O = (2E)-4-hydroxy-3-methylbut-2-enyl diphosphate + 2 reduced [2Fe-2S]-[ferredoxin] + 2 H(+) [RHEA:24825]
Step 1 of 1: 4-hydroxy-3-methylbut-2-enyl diphosphate reductase (EC 1.17.7.4). Genes: ispH (GA0061098_1003190, A0A1C3V390)
  dimethylallyl diphosphate + 2 oxidized [2Fe-2S]-[ferredoxin] + H2O = (2E)-4-hydroxy-3-methylbut-2-enyl diphosphate + 2 reduced [2Fe-2S]-[ferredoxin] + 2 H(+) [RHEA:24825]
  isopentenyl diphosphate + 2 oxidized [2Fe-2S]-[ferredoxin] + H2O = (2E)-4-hydroxy-3-methylbut-2-enyl diphosphate + 2 reduced [2Fe-2S]-[ferredoxin] + 2 H(+) [RHEA:24488]

Pathway: dimethylallyl diphosphate biosynthesis (isoprenoid biosynthesis) in Bradyrhizobium shewense.
